Protein homeostasis > proteolysis > protease inhibitor activities > Cystatin protease inhibitor
Durio zibethinus, MapMan bin assignment (PLAZA 5.0)

Identifier: 19.4.6.5
Parent bin: Protein homeostasis > proteolysis > protease inhibitor activities

Genes assigned to this bin (13):
Duzib151G1126, Duzib205G0308, Duzib192G0996, Duzib212G0695, Duzib150G0614, Duzib106G2054, Duzib212G0061, Duzib168G0822, Duzib160G0143, Duzib128G1701, Duzib114G0410, Duzib268G1831, Duzib170G0541
